L-lysine biosynthesis via DAP pathway in Halomonas eurihalina

Class: Amino-acid biosynthesis. Proteins placed by automatic annotation (unreviewed entries).

Sub-pathway: (S)-tetrahydrodipicolinate from L-aspartate
Step 1 of 4: aspartate kinase (EC 2.7.2.4). Genes: FZZ93_09835 (A0A5D9D7U5)
  L-aspartate + ATP = 4-phospho-L-aspartate + ADP [RHEA:23776]
Step 2 of 4: aspartate-semialdehyde dehydrogenase (EC 1.2.1.11). Genes: asd (FZZ93_00640, A0A5D9DEW3)
  L-aspartate 4-semialdehyde + phosphate + NADP(+) = 4-phospho-L-aspartate + NADPH + H(+) [RHEA:24284]
Step 3 of 4: 4-hydroxy-tetrahydrodipicolinate synthase (EC 4.3.3.7). Genes: dapA (FZZ93_15125, A0A5D9CQ55)
  L-aspartate 4-semialdehyde + pyruvate = (2S,4S)-4-hydroxy-2,3,4,5-tetrahydrodipicolinate + H2O + H(+) [RHEA:34171]
Step 4 of 4: 4-hydroxy-tetrahydrodipicolinate reductase (EC 1.17.1.8). Genes: dapB (FZZ93_13305, A0A5D9CUA7)
  (S)-2,3,4,5-tetrahydrodipicolinate + NAD(+) + H2O = (2S,4S)-4-hydroxy-2,3,4,5-tetrahydrodipicolinate + NADH + H(+) [RHEA:35323]
  (S)-2,3,4,5-tetrahydrodipicolinate + NADP(+) + H2O = (2S,4S)-4-hydroxy-2,3,4,5-tetrahydrodipicolinate + NADPH + H(+) [RHEA:35331]

Sub-pathway: LL-2,6-diaminopimelate from (S)-tetrahydrodipicolinate (succinylase route)
Step 1 of 3: 2,3,4,5-tetrahydropyridine-2,6-dicarboxylate N-succinyltransferase (EC 2.3.1.117). Genes: dapD (FZZ93_10170, A0A5D9D5P4)
  (S)-2,3,4,5-tetrahydrodipicolinate + succinyl-CoA + H2O = (S)-2-succinylamino-6-oxoheptanedioate + CoA [RHEA:17325]
Step 3 of 3: succinyl-diaminopimelate desuccinylase (EC 3.5.1.18). Genes: dapE (FZZ93_10175, A0A5D9D7K6)
  N-succinyl-(2S,6S)-2,6-diaminopimelate + H2O = (2S,6S)-2,6-diaminopimelate + succinate [RHEA:22608]

Sub-pathway: DL-2,6-diaminopimelate from LL-2,6-diaminopimelate
Step 1 of 1: diaminopimelate epimerase (EC 5.1.1.7). Genes: dapF (FZZ93_12960, A0A5D9CXF1)
  (2S,6S)-2,6-diaminopimelate = meso-2,6-diaminopimelate [RHEA:15393]

Sub-pathway: L-lysine from DL-2,6-diaminopimelate
Step 1 of 1: diaminopimelate decarboxylase (EC 4.1.1.20). Genes: lysA (FZZ93_12965, A0A5D9CWZ8)
  meso-2,6-diaminopimelate + H(+) = L-lysine + CO2 [RHEA:15101]
